Glycolate biosynthesis in Cohaesibacter gelatinilyticus

Class: Organic acid metabolism. Proteins placed by automatic annotation (unreviewed entries).

Sub-pathway: glycolate from 2-phosphoglycolate
Step 1 of 1: phosphoglycolate phosphatase (EC 3.1.3.18). Genes: SAMN06265368_3401 (A0A285PFS1)
  2-phosphoglycolate + H2O = glycolate + phosphate [RHEA:14369]
